# Protein translocation > peroxisome > importomer translocation system > receptor export system > PEX1-PEX6 membrane anchor component PEX26

Organism: Salvia bowleyana
Source: MapMan bin assignment (PLAZA 5.0)

Genes assigned to this bin (1):
- SalBow5G0607

Identifier: 23.4.1.5.2
Parent bin: Protein translocation > peroxisome > importomer translocation system > receptor export system
